# Valine, leucine and isoleucine biosynthesis - Anopheles merus
KEGG pathway amer00290
Organism: Anopheles merus (Eukaryotes > Animals > Insects > Diptera)
Projected from a reference pathway through KEGG orthologs, so not all of it need apply to this organism.
Only part of this genome's gene assignments is listed here.
Class: Metabolism > Amino acid metabolism

Reactions
  3-Methyl-2-oxobutanoic acid => L-Valine. L-Valine + 2-Oxoglutarate <=> 3-Methyl-2-oxobutanoic acid + L-Glutamate (R01214, EC 2.6.1.42). Catalysed by branched-chain amino acid aminotransferase: Bcat (121603455).
  (S)-3-Methyl-2-oxopentanoic acid => L-Isoleucine. L-Isoleucine + 2-Oxoglutarate <=> (S)-3-Methyl-2-oxopentanoic acid + L-Glutamate (R02199, EC 2.6.1.42). Catalysed by branched-chain amino acid aminotransferase: Bcat.
  L-Threonine => 2-Oxobutanoate. L-Threonine <=> 2-Oxobutanoate + Ammonia (R00996, EC 4.3.1.19). Catalysed by threonine dehydratase: 121589518.
  L-Leucine <=> 4-Methyl-2-oxopentanoate. L-Leucine + 2-Oxoglutarate <=> 4-Methyl-2-oxopentanoate + L-Glutamate (R01090, EC 2.6.1.42). Catalysed by branched-chain amino acid aminotransferase: Bcat.
